Pathway: Selenocompound metabolism - Aestuarium zhoushanense
KEGG pathway rbz00450
Organism: Aestuarium zhoushanense (Prokaryotes > Bacteria > Alphaproteobacteria > Aestuarium)
Genes are placed on KEGG's reference pathway by orthology. The organism may not use every step.
Class: Metabolism > Metabolism of other amino acids

[Reactions]
- L-Selenocysteine => L-Alanine + Hydrogen selenide. L-Selenocysteine + Reduced acceptor <=> Hydrogen selenide + L-Alanine + Acceptor (R03599, EC 4.4.1.16). Catalysed by cysteine desulfurase / selenocysteine lyase: B9057_07365.
- Hydrogen selenide => Selenophosphoric acid. ATP + Hydrogen selenide + H2O <=> AMP + Selenophosphoric acid + Orthophosphate (R03595, EC 2.7.9.3). Catalysed by selenide, water dikinase: B9057_12880.
- Selenate => Adenylyl selenate. ATP + Selenate <=> Diphosphate + Adenylyl selenate (R04929, EC 2.7.7.4). Catalysed by bifunctional enzyme CysN/CysC: B9057_14815; sulfate adenylyltransferase subunit 2: B9057_14810.
- L-Selenocystathionine => Selenohomocysteine. L-Selenocystathionine + H2O <=> Selenohomocysteine + Ammonia + Pyruvate (R04941, EC 4.4.1.13). Catalysed by cysteine-S-conjugate beta-lyase: B9057_00510.
- Selenohomocysteine => L-Selenomethionine. Selenohomocysteine + 5-Methyltetrahydropteroyltri-L-glutamate <=> L-Selenomethionine + Tetrahydropteroyltri-L-glutamate (R09365, EC 2.1.1.13). Catalysed by 5-methyltetrahydrofolate--homocysteine methyltransferase: B9057_06280, B9057_06675, B9057_07470.
- L-Selenomethionine => Selenomethionyl-tRNA(Met). ATP + L-Selenomethionine + tRNA(Met) <=> AMP + Diphosphate + Selenomethionyl-tRNA(Met) (R04773, EC 6.1.1.10). Catalysed by methionyl-tRNA synthetase: B9057_04620.
- Selenite => Hydrogen selenide. Hydrogen selenide + 3 NADP+ + 3 H2O <=> Selenite + 3 NADPH + 5 H+ (R03596, EC 1.8.1.9). Catalysed by thioredoxin reductase (NADPH): B9057_04415.
- Methylselenic acid => Methaneselenol. 2 NADPH + 2 H+ + Methylselenic acid <=> 2 NADP+ + 2 H2O + Methaneselenol (R09372, EC 1.8.1.9). Catalysed by thioredoxin reductase (NADPH): B9057_04415.
